# Protein biosynthesis > organelle machinery > plastidial ribosome > small ribosomal subunit proteome > component psRPS6

Organism: Elaeis guineensis
Source: MapMan bin assignment (PLAZA 5.0)

Genes assigned to this bin (1):
- p5.00_sc00018_p0130

Identifier: 17.7.2.2.6
Parent bin: Protein biosynthesis > organelle machinery > plastidial ribosome > small ribosomal subunit proteome
